# Photosynthesis > photophosphorylation > photosystem II > assembly > assembly factor (PAM68)

Organism: Physcomitrium patens
Source: MapMan bin assignment (MapMan store resource 542)

Genes assigned to this bin (1):
- pp3c21_19650v3.1

Identifier: 1.1.1.3.13
Parent bin: Photosynthesis > photophosphorylation > photosystem II > assembly
